# DNA damage response > DNA repair mechanisms > nucleotide excision repair (NER) > UV-damaged DNA-binding protein (UV-DDB) heterodimer > DDB2 component

Organism: Chondrus crispus
Source: MapMan bin assignment (Mercator4 X4, Ensembl Plants 39)

Genes assigned to this bin (1):
- CHC_T00004000001 (hypothetical protein)

Identifier: 14.5.3.4.2
Parent bin: DNA damage response > DNA repair mechanisms > nucleotide excision repair (NER) > UV-damaged DNA-binding protein (UV-DDB) heterodimer
